RNA biosynthesis > transcriptional regulation > transcriptional repression > transcriptional co-repressor (TPL/TPR)
Amborella trichopoda, MapMan bin assignment (PLAZA 5.0)

Identifier: 15.5.51.1
Parent bin: RNA biosynthesis > transcriptional regulation > transcriptional repression

Genes assigned to this bin (3):
- ATR0693G451
- ATR0829G198
- ATR0724G022
